D-glucarate degradation in Leucobacter chromiiresistens

Class: Carbohydrate acid metabolism. Proteins placed by automatic annotation (unreviewed entries).

Sub-pathway: 2,5-dioxopentanoate from D-glucarate
Step 2 of 2: 5-dehydro-4-deoxyglucarate dehydratase (EC 4.2.1.41). Genes: NS354_07180 (A0A147EN70)
  5-dehydro-4-deoxy-D-glucarate + H(+) = 2,5-dioxopentanoate + CO2 + H2O [RHEA:24608]
